MapMan bin: RNA biosynthesis > organelle machinery > RNA polymerase activities > plastid-encoded RNA polymerase (PEP) complex > regulatory co-factor components > component PRIN2
Species: Chenopodium quinoa
Database: MapMan bin assignment (PLAZA 5.0)
Identifier: 15.6.1.2.3.9
Parent bin: RNA biosynthesis > organelle machinery > RNA polymerase activities > plastid-encoded RNA polymerase (PEP) complex > regulatory co-factor components

Genes assigned to this bin (3):
- AUR62026580
- AUR62039407
- LOC110713656 (protein PLASTID REDOX INSENSITIVE 2-like)
